Organism: Allium sativum
Source: MapMan bin assignment (PLAZA 5.0)

Genes assigned to this bin (5):
Asa2G01056, Asa2G04979, Asa2G05932, Asa7G06346, Asa8G04689

MapMan bin: Cell cycle organisation > cell cycle control > regulation > MuvB/DREAM regulatory complexes > E2F-DP dimer > component E2F
Identifier: 13.1.2.1.4.1
Parent bin: Cell cycle organisation > cell cycle control > regulation > MuvB/DREAM regulatory complexes > E2F-DP dimer
